MapMan bin: Protein modification > phosphorylation > protein aspartate phosphatase superfamily > FCP phosphatase families > subcluster J phosphatase
Species: Oryza alta
Database: MapMan bin assignment (PLAZA 5.0)
Identifier: 18.4.26.1.8
Parent bin: Protein modification > phosphorylation > protein aspartate phosphatase superfamily > FCP phosphatase families

Genes assigned to this bin (2):
- GWHGAZTO058556
- GWHGAZTO006229
